Lipopolysaccharide biosynthesis in Patiriisocius marinistellae

Class: Bacterial outer membrane biogenesis. Proteins placed by automatic annotation (unreviewed entries).

Member: 3-deoxy-8-phosphooctulonate synthase (EC 2.5.1.55). Genes: kdsA (ULMS_28100, A0A5J4G118)
  D-arabinose 5-phosphate + phosphoenolpyruvate + H2O = 3-deoxy-alpha-D-manno-2-octulosonate-8-phosphate + phosphate [RHEA:14053]
